Butanoate metabolism in Acinetobacter defluvii WCHA30
Subsystem of EMBL GEMs Acinetobacter defluvii WCHA30, a genome-scale metabolic model of Acinetobacter defluvii WCHA30. It holds 3 reactions and 2 genes.
The model file names no subsystems; reactions are grouped by the subsystem or pathway that their identifiers have in BiGG, VMH, KEGG or MetaCyc, so a group may be only a fragment of its pathway.

reaction | equation | compartment | EC | gene rule | PMID
Acetoin dehydrogenase | NAD+ + R Acetoin -> H+ + NADH + Diacetyl | cytosol | 1.1.1.303 | WP_065993626.1 | -
Acetoin dehydrogenase | NADP+ + R Acetoin -> H+ + NADPH + Diacetyl | cytosol | - | WP_065993626.1 | -
HCO3 equilibration reaction | CO2 + H2O <-> H+ + Bicarbonate | cytosol | 4.2.1.1 | WP_065993606.1 (can also be spontaneous) | -